MapMan bin: Polyamine metabolism > putrescine biosynthesis > plastidial/nuclear pathway
Species: Allium sativum
Database: MapMan bin assignment (PLAZA 5.0)
Identifier: 8.1.1
Parent bin: Polyamine metabolism > putrescine biosynthesis
Child terms with annotated genes: Polyamine metabolism > putrescine biosynthesis > plastidial/nuclear pathway > arginine decarboxylase (2); Polyamine metabolism > putrescine biosynthesis > plastidial/nuclear pathway > agmatine iminohydrolase (2); Polyamine metabolism > putrescine biosynthesis > plastidial/nuclear pathway > N-carbamoylputrescine amidohydrolase (2)

Polyamine metabolism > putrescine biosynthesis > plastidial/nuclear pathway > arginine decarboxylase (2):
Asa3G00773, Asa7G02202

Polyamine metabolism > putrescine biosynthesis > plastidial/nuclear pathway > agmatine iminohydrolase (2):
Asa2G02330 Asa2G02331

Polyamine metabolism > putrescine biosynthesis > plastidial/nuclear pathway > N-carbamoylputrescine amidohydrolase (2):
- Asa2G01820
- Asa8G03002
